Lysine biosynthesis - Varibaculum cambriense
KEGG pathway vcb00300
Organism: Varibaculum cambriense (Prokaryotes > Bacteria > Actinomycetota > Varibaculum)
Genes are placed on KEGG's reference pathway by orthology. The organism may not use every step.
Class: Metabolism > Amino acid metabolism

Lysine biosynthesis, DAP dehydrogenase pathway, aspartate => lysine (module M00526, complete in this genome)
(1) L-Aspartate => 4-Phospho-L-aspartate. ATP + L-Aspartate <=> ADP + 4-Phospho-L-aspartate (R00480, EC 2.7.2.4). Catalysed by aspartate kinase: CYK25_007770.
(2) 4-Phospho-L-aspartate => L-Aspartate 4-semialdehyde. L-Aspartate 4-semialdehyde + Orthophosphate + NADP+ <=> 4-Phospho-L-aspartate + NADPH + H+ (R02291, EC 1.2.1.11). Catalysed by aspartate-semialdehyde dehydrogenase: CYK25_007765.
(3) L-Aspartate 4-semialdehyde => (2S,4S)-4-Hydroxy-2,3,4,5-tetrahydrodipicolinate. L-Aspartate 4-semialdehyde + Pyruvate <=> (2S,4S)-4-Hydroxy-2,3,4,5-tetrahydrodipicolinate + H2O (R10147, EC 4.3.3.7). Catalysed by 4-hydroxy-tetrahydrodipicolinate synthase: dapA (CYK25_006490).
(4) (2S,4S)-4-Hydroxy-2,3,4,5-tetrahydrodipicolinate => 2,3,4,5-Tetrahydrodipicolinate. 2,3,4,5-Tetrahydrodipicolinate + NAD+ + H2O <=> (2S,4S)-4-Hydroxy-2,3,4,5-tetrahydrodipicolinate + NADH + H+ (R04198, EC 1.17.1.8). Catalysed by 4-hydroxy-tetrahydrodipicolinate reductase: dapB (CYK25_006500). Alternatively: 2,3,4,5-Tetrahydrodipicolinate + NADP+ + H2O <=> (2S,4S)-4-Hydroxy-2,3,4,5-tetrahydrodipicolinate + NADPH + H+ (R04199, EC 1.17.1.8). Catalysed by 4-hydroxy-tetrahydrodipicolinate reductase: dapB.
(5) 2,3,4,5-Tetrahydrodipicolinate => L-2-Amino-6-oxoheptanedioate. L-2-Amino-6-oxoheptanedioate <=> 2,3,4,5-Tetrahydrodipicolinate + H2O (R04336). Non-enzymatic.
(6) L-2-Amino-6-oxoheptanedioate <=> meso-2,6-Diaminoheptanedioate. meso-2,6-Diaminoheptanedioate + NADP+ + H2O <=> L-2-Amino-6-oxoheptanedioate + Ammonia + NADPH + H+ (R02755, EC 1.4.1.16). Catalysed by diaminopimelate dehydrogenase: CYK25_006855.
(7) meso-2,6-Diaminoheptanedioate => L-Lysine. meso-2,6-Diaminoheptanedioate <=> L-Lysine + CO2 (R00451, EC 4.1.1.20). Catalysed by diaminopimelate decarboxylase: lysA (CYK25_000825).

Lysine biosynthesis, succinyl-DAP pathway, aspartate => lysine (module M00016, partly present)
(1) L-Aspartate => 4-Phospho-L-aspartate. Reaction R00480 (CYK25_007770), as in step 1 of module M00526.
(2) 4-Phospho-L-aspartate => L-Aspartate 4-semialdehyde. Reaction R02291 (CYK25_007765), as in step 2 of module M00526.
(3) L-Aspartate 4-semialdehyde => (2S,4S)-4-Hydroxy-2,3,4,5-tetrahydrodipicolinate. Reaction R10147 (dapA), as in step 3 of module M00526.
(4) (2S,4S)-4-Hydroxy-2,3,4,5-tetrahydrodipicolinate => 2,3,4,5-Tetrahydrodipicolinate. Reaction R04198 (dapB), as in step 4 of module M00526. Alternatively: Reaction R04199 (dapB), as in step 4 of module M00526.
(5) 2,3,4,5-Tetrahydrodipicolinate => N-Succinyl-2-L-amino-6-oxoheptanedioate. Succinyl-CoA + 2,3,4,5-Tetrahydrodipicolinate + H2O <=> CoA + N-Succinyl-2-L-amino-6-oxoheptanedioate (R04365, EC 2.3.1.117). Catalysed by 2,3,4,5-tetrahydropyridine-2,6-dicarboxylate N-succinyltransferase: dapD (CYK25_002515).
(6) N-Succinyl-2-L-amino-6-oxoheptanedioate <=> N-Succinyl-LL-2,6-diaminoheptanedioate. N-Succinyl-LL-2,6-diaminoheptanedioate + 2-Oxoglutarate <=> N-Succinyl-2-L-amino-6-oxoheptanedioate + L-Glutamate (R04475, EC 2.6.1.17). Catalysed by acetylornithine/N-succinyldiaminopimelate aminotransferase: CYK25_008330.
(7) N-Succinyl-LL-2,6-diaminoheptanedioate => LL-2,6-Diaminoheptanedioate. Reaction R02734. No gene is listed for this step.
(8) LL-2,6-Diaminoheptanedioate <=> meso-2,6-Diaminoheptanedioate. Reaction R02735. No gene is listed for this step.
(9) meso-2,6-Diaminoheptanedioate => L-Lysine. Reaction R00451 (lysA), as in step 7 of module M00526.

Further reactions
- 2-Oxoadipate <=> L-2-Aminoadipate. L-2-Aminoadipate + 2-Oxoglutarate <=> 2-Oxoadipate + L-Glutamate (R01939, EC 2.6.1.39). Catalysed by 2-aminoadipate transaminase: CYK25_010970.
- meso-2,6-Diaminoheptanedioate => UDP-N-acetylmuramoyl-L-alanyl-gamma-D-glutamyl-meso-2,6-diaminopimelate. ATP + UDP-N-acetylmuramoyl-L-alanyl-D-glutamate + meso-2,6-Diaminoheptanedioate <=> ADP + Orthophosphate + UDP-N-acetylmuramoyl-L-alanyl-gamma-D-glutamyl-meso-2,6-diaminopimelate (R02788, EC 6.3.2.13). Catalysed by UDP-N-acetylmuramoyl-L-alanyl-D-glutamate--2,6-diaminopimelate ligase: CYK25_006050.
- UDP-N-acetylmuramoyl-L-alanyl-gamma-D-glutamyl-meso-2,6-diaminopimelate => UDP-N-acetylmuramoyl-L-alanyl-D-glutamyl-6-carboxy-L-lysyl-D-alanyl-D-alanine. ATP + UDP-N-acetylmuramoyl-L-alanyl-gamma-D-glutamyl-meso-2,6-diaminopimelate + D-Alanyl-D-alanine <=> ADP + Orthophosphate + UDP-N-acetylmuramoyl-L-alanyl-D-glutamyl-6-carboxy-L-lysyl-D-alanyl-D-alanine (R04617, EC 6.3.2.10). Catalysed by UDP-N-acetylmuramoyl-tripeptide--D-alanyl-D-alanine ligase: murF (CYK25_005965).
- L-Homoserine <=> L-Aspartate 4-semialdehyde. L-Homoserine + NAD+ <=> L-Aspartate 4-semialdehyde + NADH + H+ (R01773, EC 1.1.1.3). Catalysed by homoserine dehydrogenase: CYK25_000830.
- L-Homoserine <=> L-Aspartate 4-semialdehyde. L-Homoserine + NADP+ <=> L-Aspartate 4-semialdehyde + NADPH + H+ (R01775, EC 1.1.1.3). Catalysed by homoserine dehydrogenase: CYK25_000830.

Compounds on the reference map, across all species
Acetyl-CoA; 2-Oxoglutarate; L-Lysine; L-Aspartate; L-Homoserine; 2-Oxoadipate; L-Aspartate 4-semialdehyde; N6-(L-1,3-Dicarboxypropyl)-L-lysine; LL-2,6-Diaminoheptanedioate; meso-2,6-Diaminoheptanedioate; L-2-Aminoadipate; (R)-2-Hydroxybutane-1,2,4-tricarboxylate; 4-Phospho-L-aspartate; L-2-Amino-6-oxoheptanedioate; 2,3,4,5-Tetrahydrodipicolinate; (Z)-But-1-ene-1,2,4-tricarboxylate; L-2-Aminoadipate 6-semialdehyde; N6-Acetyl-LL-2,6-diaminoheptanedioate; N-Succinyl-LL-2,6-diaminoheptanedioate; N-Succinyl-2-L-amino-6-oxoheptanedioate; UDP-N-acetylmuramoyl-L-alanyl-gamma-D-glutamyl-meso-2,6-diaminopimelate; UDP-N-acetylmuramoyl-L-alanyl-D-glutamyl-6-carboxy-L-lysyl-D-alanyl-D-alanine; alpha-Aminoadipoyl-S-acyl enzyme; N-Acetyl-L-2-amino-6-oxopimelate; L-2-Aminoadipate adenylate; Homoisocitrate; L-Pyrrolysine; LysW-gamma-L-alpha-aminoadipate; LysW-gamma-L-alpha-aminoadipyl 6-phosphate; LysW-gamma-L-alpha-aminoadipate 6-semialdehyde; LysW-gamma-L-lysine; (2S,4S)-4-Hydroxy-2,3,4,5-tetrahydrodipicolinate; (2R,3R)-3-Methylornithine; (2R,3R)-3-Methylornithinyl-N6-lysine; (2R,3R)-3-Methylglutamyl-5-semialdehyde-N6-lysine

Modules complete in this genome
- Lysine biosynthesis, DAP dehydrogenase pathway, aspartate => lysine (M00526)

Related pathways
- Glycolysis / Gluconeogenesis; Citrate cycle (TCA cycle); Alanine, aspartate and glutamate metabolism; Glycine, serine and threonine metabolism; Lysine degradation; Peptidoglycan biosynthesis; Pyruvate metabolism
